A KEGG organism pathway
Organism: Alteromonas algae (Prokaryotes > Bacteria > other Gammaproteobacteria > Alteromonas)
The steps and any description are KEGG's general ones. This genome's genes are matched to them by orthology.
Only part of this genome's gene assignments is listed here.

## Reaction sequence 1
1. GDP-mannose => GDP-4-dehydro-6-deoxy-D-mannose. GDP-mannose <=> GDP-4-dehydro-6-deoxy-D-mannose + H2O (R00888, EC 4.2.1.47). Catalysed by GDPmannose 4,6-dehydratase: gmd (ACOJRU_15215).
2. GDP-4-dehydro-6-deoxy-D-mannose => GDP-L-fucose. GDP-L-fucose + NADP+ <=> GDP-4-dehydro-6-deoxy-D-mannose + NADPH + H+ (R05692, EC 1.1.1.271). Catalysed by GDP-L-fucose synthase: fcl (ACOJRU_15210).

## Further reactions
  D-Fructose 1,6-bisphosphate <=> D-Glyceraldehyde 3-phosphate. D-Fructose 1,6-bisphosphate <=> Glycerone phosphate + D-Glyceraldehyde 3-phosphate (R01068, EC 4.1.2.13). Catalysed by fructose-bisphosphate aldolase, class II: fbaA (ACOJRU_04035).
  D-Glyceraldehyde 3-phosphate <=> Glycerone phosphate (R01015, EC 5.3.1.1). Catalysed by triosephosphate isomerase (TIM): tpiA (ACOJRU_09800).
  D-Fructose 1-phosphate <=> Glycerone phosphate + D-Glyceraldehyde (R02568, EC 4.1.2.13). Catalysed by fructose-bisphosphate aldolase, class II: fbaA.

This pathway is Fructose and mannose metabolism - Alteromonas algae.
KEGG pathway aale00051
Class: Metabolism > Carbohydrate metabolism

## Modules complete in this genome
  GDP-L-Fuc biosynthesis, GDP-Man => GDP-L-Fuc (M01016)
